One subsystem of AGORA2 Neisseria mucosa C102, a genome-scale metabolic model of Neisseria mucosa C102, version 2.01: 6 reactions and 11 genes.
Reactions are grouped by the subsystem they have in other AGORA2 strains.

1. 3, 4-Dihydroxyphenylethyleneglycol:NAD+ Oxidoreductase, EC 1.1.1.1
   3,4-Dihydroxymandelaldehyde + H+ + NADH <-> 3,4-Dihydroxyphenylethyleneglycol + NAD+  (cytoplasm)
   Genes: HMPREF0604_RS07095 or HMPREF0604_RS00990 or HMPREF0604_RS00720 or WP_003745786.1

2. Arogenate dehydrogenase (NAD+), EC 1.3.1.43
   L-Arogenate + NAD+ <-> CO2 + NADH + L-tyrosine  (cytoplasm)
   Genes: 435832.3.1650_23.peg

3. Tyrosine Transaminase, EC 2.6.1.1, 2.6.1.5, 2.6.1.57, 2.6.1.9
   2-Oxoglutarate + L-tyrosine <-> 3-(4-hydroxyphenyl)pyruvate + L-glutamate  (cytoplasm)
   Genes: 435832.3.1148_21.peg or 435832.3.1155_16.peg or 435832.3.1719_20.peg

4. 3-Maleylpyruvate cis-trans-isomerase
   Maleylpyruvate <-> 3-Fumarylpyruvate  (cytoplasm)
   Genes: WP_003683125.1 or WP_003745836.1

5. prephenate dehydrogenase, EC 1.3.1.12
   NAD+ + Prephenate -> 3-(4-hydroxyphenyl)pyruvate + CO2 + NADH  (cytoplasm)
   Genes: 435832.3.1650_23.peg

6. PrephenateNADP+ oxidoreductase(decarboxylating), EC 1.3.1.13
   NADP+ + Prephenate -> 3-(4-hydroxyphenyl)pyruvate + CO2 + NADPH  (cytoplasm)
   Genes: HMPREF0604_RS07835

Subsystem: Tyrosine metabolism